Cell Envelope Biosynthesis in Dysgonomonas macrotermitis DSM 27370
Subsystem of EMBL GEMs Dysgonomonas macrotermitis DSM 27370, a genome-scale metabolic model of Dysgonomonas macrotermitis DSM 27370. It holds 117 reactions and 31 genes.
The model file names no subsystems; reactions are grouped by the subsystem or pathway that their identifiers have in BiGG, VMH, KEGG or MetaCyc, so a group may be only a fragment of its pathway.

reaction | equation | compartment | EC | gene rule | PMID
3-oxoacyl-[acyl-carrier-protein] reductase (n-C4:0) | Acetoacetyl-ACP + H+ + Nicotinamide adenine dinucleotide phosphate - reduced <=> (3R)-3-Hydroxyacyl-[acyl-carrier protein] + Nicotinamide adenine dinucleotide phosphate | cytosol | 1.1.1.100 | WP_062175201.1 or WP_062179821.1 or WP_062180062.1 or WP_062184706.1 | -
3-hydroxyacyl-[acyl-carrier-protein] dehydratase (n-C4:0) | (3R)-3-Hydroxyacyl-[acyl-carrier protein] => But-2-enoyl-[acyl-carrier protein] + H2O | cytosol | 4.2.1.58 | - | -
Enoyl-[acyl-carrier-protein] reductase (NADH) (n-C4:0) | But-2-enoyl-[acyl-carrier protein] + H+ + Nicotinamide adenine dinucleotide - reduced => Butyryl-ACP (n-C4:0ACP) + Nicotinamide adenine dinucleotide | cytosol | 2.3.1.- | WP_062175377.1 or WP_062178773.1 | -
3-oxoacyl-[acyl-carrier-protein] synthase (n-C6:0) | Butyryl-ACP (n-C4:0ACP) + H+ + Malonyl-[acyl-carrier protein] => 3-Oxohexanoyl-[acyl-carrier protein] + Acyl carrier protein + CO2 | cytosol | 2.3.1.86 | WP_062177758.1 or WP_062182213.1 | -
3-oxoacyl-[acyl-carrier-protein] reductase (n-C6:0) | 3-Oxohexanoyl-[acyl-carrier protein] + H+ + Nicotinamide adenine dinucleotide phosphate - reduced <=> (R)-3-Hydroxyhexanoyl-[acyl-carrier protein] + Nicotinamide adenine dinucleotide phosphate | cytosol | 2.3.1.86 | WP_062175201.1 or WP_062179821.1 or WP_062180062.1 or WP_062184706.1 | -
3-hydroxyacyl-[acyl-carrier-protein] dehydratase (n-C6:0) | (R)-3-Hydroxyhexanoyl-[acyl-carrier protein] => H2O + Trans-Hex-2-enoyl-[acyl-carrier protein] | cytosol | 4.2.1.59 | - | -
Enoyl-[acyl-carrier-protein] reductase (NADH) (n-C6:0) | H+ + Nicotinamide adenine dinucleotide - reduced + Trans-Hex-2-enoyl-[acyl-carrier protein] => Hexanoyl-ACP (n-C6:0ACP) + Nicotinamide adenine dinucleotide | cytosol | 2.3.1.- | WP_062175377.1 or WP_062178773.1 | -
3-oxoacyl-[acyl-carrier-protein] synthase (n-C8:0) | H+ + Hexanoyl-ACP (n-C6:0ACP) + Malonyl-[acyl-carrier protein] => 3-Oxooctanoyl-[acyl-carrier protein] + Acyl carrier protein + CO2 | cytosol | 2.3.1.86 | WP_062177758.1 or WP_062182213.1 | -
3-oxoacyl-[acyl-carrier-protein] reductase (n-C8:0) | 3-Oxooctanoyl-[acyl-carrier protein] + H+ + Nicotinamide adenine dinucleotide phosphate - reduced <=> (R)-3-Hydroxyoctanoyl-[acyl-carrier protein] + Nicotinamide adenine dinucleotide phosphate | cytosol | 2.3.1.86 | WP_062175201.1 or WP_062179821.1 or WP_062180062.1 or WP_062184706.1 | -
3-hydroxyacyl-[acyl-carrier-protein] dehydratase (n-C8:0) | (R)-3-Hydroxyoctanoyl-[acyl-carrier protein] => H2O + Trans-Oct-2-enoyl-[acyl-carrier protein] | cytosol | 4.2.1.59 | - | -
Enoyl-[acyl-carrier-protein] reductase (NADH) (n-C8:0) | H+ + Nicotinamide adenine dinucleotide - reduced + Trans-Oct-2-enoyl-[acyl-carrier protein] => Nicotinamide adenine dinucleotide + Octanoyl-ACP (n-C8:0ACP) | cytosol | 2.3.1.- | WP_062175377.1 or WP_062178773.1 | -
3-oxoacyl-[acyl-carrier-protein] synthase (n-C10:0) | H+ + Malonyl-[acyl-carrier protein] + Octanoyl-ACP (n-C8:0ACP) => 3-Oxodecanoyl-[acyl-carrier protein] + Acyl carrier protein + CO2 | cytosol | 2.3.1.86 | WP_062177758.1 or WP_062182213.1 | -
3-oxoacyl-[acyl-carrier-protein] reductase (n-C10:0) | 3-Oxodecanoyl-[acyl-carrier protein] + H+ + Nicotinamide adenine dinucleotide phosphate - reduced <=> (R)-3-Hydroxydecanoyl-[acyl-carrier protein] + Nicotinamide adenine dinucleotide phosphate | cytosol | 2.3.1.86 | WP_062175201.1 or WP_062179821.1 or WP_062180062.1 or WP_062184706.1 | -
3-hydroxyacyl-[acyl-carrier-protein] dehydratase (n-C10:0) | (R)-3-Hydroxydecanoyl-[acyl-carrier protein] => H2O + Trans-Dec-2-enoyl-[acyl-carrier protein] | cytosol | 4.2.1.59 | - | -
Enoyl-[acyl-carrier-protein] reductase (NADH) (n-C10:0) | H+ + Nicotinamide adenine dinucleotide - reduced + Trans-Dec-2-enoyl-[acyl-carrier protein] => Decanoyl-ACP (n-C10:0ACP) + Nicotinamide adenine dinucleotide | cytosol | 2.3.1.- | WP_062175377.1 or WP_062178773.1 | -
3-oxoacyl-[acyl-carrier-protein] synthase (n-C12:0) | Decanoyl-ACP (n-C10:0ACP) + H+ + Malonyl-[acyl-carrier protein] => 3-Oxododecanoyl-[acyl-carrier protein] + Acyl carrier protein + CO2 | cytosol | 2.3.1.86 | WP_062177758.1 or WP_062182213.1 | -
3-oxoacyl-[acyl-carrier-protein] reductase (n-C12:0) | 3-Oxododecanoyl-[acyl-carrier protein] + H+ + Nicotinamide adenine dinucleotide phosphate - reduced <=> (R)-3-Hydroxydodecanoyl-[acyl-carrier protein] + Nicotinamide adenine dinucleotide phosphate | cytosol | 2.3.1.86 | WP_062175201.1 or WP_062179821.1 or WP_062180062.1 or WP_062184706.1 | -
3-hydroxyacyl-[acyl-carrier-protein] dehydratase (n-C12:0) | (R)-3-Hydroxydodecanoyl-[acyl-carrier protein] => H2O + Trans-Dodec-2-enoyl-[acyl-carrier protein] | cytosol | 4.2.1.59 | - | -
Enoyl-[acyl-carrier-protein] reductase (NADH) (n-C12:0) | H+ + Nicotinamide adenine dinucleotide - reduced + Trans-Dodec-2-enoyl-[acyl-carrier protein] => Dodecanoyl-ACP (n-C12:0ACP) + Nicotinamide adenine dinucleotide | cytosol | 2.3.1.- | WP_062175377.1 or WP_062178773.1 | -
3-oxoacyl-[acyl-carrier-protein] synthase (n-C14:0) | Dodecanoyl-ACP (n-C12:0ACP) + H+ + Malonyl-[acyl-carrier protein] => 3-Oxotetradecanoyl-[acyl-carrier protein] + Acyl carrier protein + CO2 | cytosol | 2.3.1.86 | WP_062177758.1 or WP_062182213.1 | -
3-oxoacyl-[acyl-carrier-protein] reductase (n-C14:0) | 3-Oxotetradecanoyl-[acyl-carrier protein] + H+ + Nicotinamide adenine dinucleotide phosphate - reduced <=> (R)-3-Hydroxytetradecanoyl-[acyl-carrier protein] + Nicotinamide adenine dinucleotide phosphate | cytosol | 2.3.1.86 | WP_062175201.1 or WP_062179821.1 or WP_062180062.1 or WP_062184706.1 | -
3-hydroxyacyl-[acyl-carrier-protein] dehydratase (n-C14:0) | (R)-3-Hydroxytetradecanoyl-[acyl-carrier protein] => H2O + Trans-Tetradec-2-enoyl-[acyl-carrier protein] | cytosol | 4.2.1.59 | - | -
Enoyl-[acyl-carrier-protein] reductase (NADH) (n-C14:0) | H+ + Nicotinamide adenine dinucleotide - reduced + Trans-Tetradec-2-enoyl-[acyl-carrier protein] => Myristoyl-ACP (n-C14:0ACP) + Nicotinamide adenine dinucleotide | cytosol | 2.3.1.- | WP_062175377.1 or WP_062178773.1 | -
3-oxoacyl-[acyl-carrier-protein] synthase (n-C16:0) | H+ + Malonyl-[acyl-carrier protein] + Myristoyl-ACP (n-C14:0ACP) => 3-Oxohexadecanoyl-[acyl-carrier protein] + Acyl carrier protein + CO2 | cytosol | 2.3.1.86 | WP_062177758.1 or WP_062182213.1 | -
3-oxoacyl-[acyl-carrier-protein] reductase (n-C16:0) | 3-Oxohexadecanoyl-[acyl-carrier protein] + H+ + Nicotinamide adenine dinucleotide phosphate - reduced <=> R-3-hydroxypalmitoyl-[acyl-carrier protein] + Nicotinamide adenine dinucleotide phosphate | cytosol | 2.3.1.86 | WP_062175201.1 or WP_062179821.1 or WP_062180062.1 or WP_062184706.1 | -
3-hydroxyacyl-[acyl-carrier-protein] dehydratase (n-C16:0) | R-3-hydroxypalmitoyl-[acyl-carrier protein] => H2O + Trans-Hexadec-2-enoyl-[acyl-carrier protein] | cytosol | 4.2.1.59 | - | -
Enoyl-[acyl-carrier-protein] reductase (NADH) (n-C16:0) | H+ + Nicotinamide adenine dinucleotide - reduced + Trans-Hexadec-2-enoyl-[acyl-carrier protein] => Nicotinamide adenine dinucleotide + Palmitoyl-ACP (n-C16:0ACP) | cytosol | 1.3.1.9 | WP_062175377.1 or WP_062178773.1 | -
3-oxoacyl-[acyl-carrier-protein] synthase (n-C18:0) | H+ + Malonyl-[acyl-carrier protein] + Palmitoyl-ACP (n-C16:0ACP) => 3-Oxooctadecanoyl-[acyl-carrier protein] + Acyl carrier protein + CO2 | cytosol | 2.3.1.41 | WP_062177758.1 or WP_062182213.1 | -
3-oxoacyl-[acyl-carrier-protein] reductase (n-C18:0) | 3-Oxooctadecanoyl-[acyl-carrier protein] + H+ + Nicotinamide adenine dinucleotide phosphate - reduced <=> (R)-3-Hydroxyoctadecanoyl-[acyl-carrier protein] + Nicotinamide adenine dinucleotide phosphate | cytosol | 1.1.1.100 | WP_062175201.1 or WP_062179821.1 or WP_062180062.1 or WP_062184706.1 | -
3-hydroxyacyl-[acyl-carrier-protein] dehydratase (n-C18:0) | (R)-3-Hydroxyoctadecanoyl-[acyl-carrier protein] => H2O + Trans-octadec-2-enoyl-[acyl-carrier protein] | cytosol | 4.2.1.61 | - | -
Enoyl-[acyl-carrier-protein] reductase (NADH) (n-C18:0) | H+ + Nicotinamide adenine dinucleotide - reduced + Trans-octadec-2-enoyl-[acyl-carrier protein] => Nicotinamide adenine dinucleotide + Octadecanoyl-ACP (n-C18:0ACP) | cytosol | 1.3.1.9 | WP_062175377.1 or WP_062178773.1 | -
Enoyl-[acyl-carrier-protein] reductase (NADPH) (n-C18:0) | H+ + Nicotinamide adenine dinucleotide phosphate - reduced + Trans-octadec-2-enoyl-[acyl-carrier protein] => Nicotinamide adenine dinucleotide phosphate + Octadecanoyl-ACP (n-C18:0ACP) | cytosol | 1.3.1.10 | WP_062175377.1 | -
Acyl-[acyl-carrier-protein] synthetase (n-C14:0) | Acyl carrier protein + ATP + Tetradecanoate (n-C14:0) => AMP + Myristoyl-ACP (n-C14:0ACP) + Diphosphate | cytosol | 6.2.1.20 | WP_062178990.1 | -
Acyl-[acyl-carrier-protein] synthetase  (n-C14:1) | Acyl carrier protein + ATP + Tetradecenoate (n-C14:1) => AMP + Diphosphate + Cis-tetradec-7-enoyl-[acyl-carrier protein] (n-C14:1) | cytosol | 6.2.1.20 | WP_062178990.1 | -
3-oxoacyl-[acyl-carrier-protein] synthase (n-C16:1) | H+ + Malonyl-[acyl-carrier protein] + Cis-tetradec-7-enoyl-[acyl-carrier protein] (n-C14:1) => 3-oxo-cis-palm-9-eoyl-[acyl-carrier protein] + Acyl carrier protein + CO2 | cytosol | 2.3.1.41 | WP_062177758.1 or WP_062182213.1 | -
3-oxoacyl-[acyl-carrier-protein] reductase (n-C16:1) | 3-oxo-cis-palm-9-eoyl-[acyl-carrier protein] + H+ + Nicotinamide adenine dinucleotide phosphate - reduced => (R)-3-hydroxy-cis-palm-9-eoyl-[acyl-carrier protein] + Nicotinamide adenine dinucleotide phosphate | cytosol | 1.1.1.100 | WP_062175201.1 or WP_062179821.1 or WP_062180062.1 or WP_062184706.1 | -
3-hydroxyacyl-[acyl-carrier-protein] dehydratase (n-C16:1) | (R)-3-hydroxy-cis-palm-9-eoyl-[acyl-carrier protein] => H2O + Trans-3-cis-9-palmitoleoyl-[acyl-carrier protein] | cytosol | 4.2.1.61 | - | -
Enoyl-[acyl-carrier-protein] reductase (NADH) (n-C16:1) | H+ + Nicotinamide adenine dinucleotide - reduced + Trans-3-cis-9-palmitoleoyl-[acyl-carrier protein] => Cis-hexadec-9-enoyl-[acyl-carrier protein] (n-C16:1) + Nicotinamide adenine dinucleotide | cytosol | 1.3.1.9 | WP_062175377.1 or WP_062178773.1 | -
3-oxoacyl-[acyl-carrier-protein] synthase (n-C18:1) | H+ + Cis-hexadec-9-enoyl-[acyl-carrier protein] (n-C16:1) + Malonyl-[acyl-carrier protein] => 3-oxo-cis-vacc-11-enoyl-[acyl-carrier protein] + Acyl carrier protein + CO2 | cytosol | 2.3.1.179 | WP_062177758.1 or WP_062182213.1 | -
3-oxoacyl-[acyl-carrier-protein] reductase (n-C18:1) | 3-oxo-cis-vacc-11-enoyl-[acyl-carrier protein] + H+ + Nicotinamide adenine dinucleotide phosphate - reduced => (R)-3-hydroxy-cis-vacc-11-enoyl-[acyl-carrier protein] + Nicotinamide adenine dinucleotide phosphate | cytosol | 1.1.1.100 | WP_062175201.1 or WP_062179821.1 or WP_062180062.1 or WP_062184706.1 | -
3-hydroxyacyl-[acyl-carrier-protein] dehydratase (n-C18:1) | (R)-3-hydroxy-cis-vacc-11-enoyl-[acyl-carrier protein] => H2O + Trans-3-cis-11-vacceoyl-[acyl-carrier protein] | cytosol | 4.2.1.61 | - | -
Enoyl-[acyl-carrier-protein] reductase (NADH) (n-C18:1) | H+ + Nicotinamide adenine dinucleotide - reduced + Trans-3-cis-11-vacceoyl-[acyl-carrier protein] => Nicotinamide adenine dinucleotide + Cis-octadec-11-enoyl-[acyl-carrier protein] (n-C18:1) | cytosol | 1.3.1.9 | WP_062175377.1 or WP_062178773.1 | -
Enoyl-[acyl-carrier-protein] reductase (NADPH) (n-C18:1) | H+ + Nicotinamide adenine dinucleotide phosphate - reduced + Trans-3-cis-11-vacceoyl-[acyl-carrier protein] => Nicotinamide adenine dinucleotide phosphate + Cis-octadec-11-enoyl-[acyl-carrier protein] (n-C18:1) | cytosol | 1.3.1.10 | WP_062175377.1 | -
Acyl-[acyl-carrier-protein] synthetase  (n-C16:0) | Acyl carrier protein + ATP + Hexadecanoate (n-C16:0) => AMP + Palmitoyl-ACP (n-C16:0ACP) + Diphosphate | cytosol | 6.2.1.20 | WP_062178990.1 | -
Acyl-[acyl-carrier-protein] synthetase  (n-C16:1) | Acyl carrier protein + ATP + Hexadecenoate (n-C16:1) => AMP + Cis-hexadec-9-enoyl-[acyl-carrier protein] (n-C16:1) + Diphosphate | cytosol | - | WP_062178990.1 | -
Acyl-[acyl-carrier-protein] synthetase  (n-C18:1) | Acyl carrier protein + ATP + Octadecenoate (n-C18:1) => AMP + Cis-octadec-11-enoyl-[acyl-carrier protein] (n-C18:1) + Diphosphate | cytosol | - | WP_062178990.1 | -
Acyl-[acyl-carrier-protein] synthetase  (n-C18:0) | Acyl carrier protein + ATP + Octadecanoate (n-C18:0) => AMP + Octadecanoyl-ACP (n-C18:0ACP) + Diphosphate | cytosol | 6.2.1.20 | WP_062178990.1 | -
Acyl-[acyl-carrier-protein] synthetase  (n-C12:0) | Acyl carrier protein + ATP + Dodecanoate (n-C12:0) => AMP + Dodecanoyl-ACP (n-C12:0ACP) + Diphosphate | cytosol | 6.2.1. | WP_062178990.1 | -
Acyl-[acyl-carrier-protein] synthetase  (n-C10:0) | Acyl carrier protein + ATP + Decanoate (n-C10:0) => AMP + Decanoyl-ACP (n-C10:0ACP) + Diphosphate | cytosol | 6.2.1.20 | WP_062178990.1 | -
Acyl-[acyl-carrier-protein] synthetase  (n-C8:0) | Acyl carrier protein + ATP + Octanoate (n-C8:0) => AMP + Octanoyl-ACP (n-C8:0ACP) + Diphosphate | cytosol | 6.2.1. | WP_062178990.1 | -
Enoyl-[acyl-carrier-protein] reductase (NADPH) (n-C16:1) | H+ + Nicotinamide adenine dinucleotide phosphate - reduced + Trans-3-cis-9-palmitoleoyl-[acyl-carrier protein] => Cis-hexadec-9-enoyl-[acyl-carrier protein] (n-C16:1) + Nicotinamide adenine dinucleotide phosphate | cytosol | 1.3.1.10 | WP_062175377.1 | -
Enoyl-[acyl-carrier-protein] reductase (NADPH) (n-C16:0) | H+ + Nicotinamide adenine dinucleotide phosphate - reduced + Trans-Hexadec-2-enoyl-[acyl-carrier protein] => Nicotinamide adenine dinucleotide phosphate + Palmitoyl-ACP (n-C16:0ACP) | cytosol | 1.3.1.10 | WP_062175377.1 | -
Enoyl-[acyl-carrier-protein] reductase (NADPH) (n-C14:0) | H+ + Nicotinamide adenine dinucleotide phosphate - reduced + Trans-Tetradec-2-enoyl-[acyl-carrier protein] => Myristoyl-ACP (n-C14:0ACP) + Nicotinamide adenine dinucleotide phosphate | cytosol | 2.3.1.86 | WP_062175377.1 | -
Enoyl-[acyl-carrier-protein] reductase (NADPH) (n-C12:0) | H+ + Nicotinamide adenine dinucleotide phosphate - reduced + Trans-Dodec-2-enoyl-[acyl-carrier protein] => Dodecanoyl-ACP (n-C12:0ACP) + Nicotinamide adenine dinucleotide phosphate | cytosol | 2.3.1.86 | WP_062175377.1 | -
Enoyl-[acyl-carrier-protein] reductase (NADPH) (n-C10:0) | H+ + Nicotinamide adenine dinucleotide phosphate - reduced + Trans-Dec-2-enoyl-[acyl-carrier protein] => Decanoyl-ACP (n-C10:0ACP) + Nicotinamide adenine dinucleotide phosphate | cytosol | 2.3.1.86 | WP_062175377.1 | -
Trans-2-decenoyl-ACP isomerase | Trans-Dec-2-enoyl-[acyl-carrier protein] <=> Cis-dec-3-enoyl-[acyl-carrier protein] (n-C10:1) | cytosol | - | - | -
3-oxoacyl-[acyl-carrier-protein] synthase (n-C12:1) | Cis-dec-3-enoyl-[acyl-carrier protein] (n-C10:1) + H+ + Malonyl-[acyl-carrier protein] => 3-oxo-cis-dodec-5-enoyl-[acyl-carrier protein] + Acyl carrier protein + CO2 | cytosol | 2.3.1.41 | WP_062177758.1 or WP_062182213.1 | -
3-oxoacyl-[acyl-carrier-protein] reductase (n-C12:1) | 3-oxo-cis-dodec-5-enoyl-[acyl-carrier protein] + H+ + Nicotinamide adenine dinucleotide phosphate - reduced => (R)-3-hydroxy-cis-dodec-5-enoyl-[acyl-carrier protein] + Nicotinamide adenine dinucleotide phosphate | cytosol | 1.1.1.100 | WP_062175201.1 or WP_062179821.1 or WP_062180062.1 or WP_062184706.1 | -
3-hydroxyacyl-[acyl-carrier-protein] dehydratase (n-C12:1) | (R)-3-hydroxy-cis-dodec-5-enoyl-[acyl-carrier protein] => H2O + Trans-3-cis-5-dodecenoyl-[acyl-carrier protein] | cytosol | 4.2.1.61 | - | -
Enoyl-[acyl-carrier-protein] reductase (NADH) (n-C12:1) | H+ + Nicotinamide adenine dinucleotide - reduced + Trans-3-cis-5-dodecenoyl-[acyl-carrier protein] => Cis-dodec-5-enoyl-[acyl-carrier protein] (n-C12:1) + Nicotinamide adenine dinucleotide | cytosol | 1.3.1.9 | WP_062175377.1 or WP_062178773.1 | -
3-oxoacyl-[acyl-carrier-protein] synthase (n-C14:1) | Cis-dodec-5-enoyl-[acyl-carrier protein] (n-C12:1) + H+ + Malonyl-[acyl-carrier protein] => 3-oxo-cis-myristol-7-eoyl-[acyl-carrier protein] + Acyl carrier protein + CO2 | cytosol | 2.3.1.41 | WP_062177758.1 or WP_062182213.1 | -
3-oxoacyl-[acyl-carrier-protein] reductase (n-C14:1) | 3-oxo-cis-myristol-7-eoyl-[acyl-carrier protein] + H+ + Nicotinamide adenine dinucleotide phosphate - reduced => (R)-3-hydroxy-cis-myristol-7-eoyl-[acyl-carrier protein] + Nicotinamide adenine dinucleotide phosphate | cytosol | 1.1.1.100 | WP_062175201.1 or WP_062179821.1 or WP_062180062.1 or WP_062184706.1 | -
3-hydroxyacyl-[acyl-carrier-protein] dehydratase (n-C14:1) | (R)-3-hydroxy-cis-myristol-7-eoyl-[acyl-carrier protein] => H2O + Trans-3-cis-7-myristoleoyl-[acyl-carrier protein] | cytosol | 4.2.1.61 | - | -
Enoyl-[acyl-carrier-protein] reductase (NADH) (n-C14:1) | H+ + Nicotinamide adenine dinucleotide - reduced + Trans-3-cis-7-myristoleoyl-[acyl-carrier protein] => Nicotinamide adenine dinucleotide + Cis-tetradec-7-enoyl-[acyl-carrier protein] (n-C14:1) | cytosol | 1.3.1.9 | WP_062175377.1 or WP_062178773.1 | -
Enoyl-[acyl-carrier-protein] reductase (NADPH) (n-C14:1) | H+ + Nicotinamide adenine dinucleotide phosphate - reduced + Trans-3-cis-7-myristoleoyl-[acyl-carrier protein] => Nicotinamide adenine dinucleotide phosphate + Cis-tetradec-7-enoyl-[acyl-carrier protein] (n-C14:1) | cytosol | 1.3.1.10 | WP_062175377.1 | -
Enoyl-[acyl-carrier-protein] reductase (NADPH) (n-C12:1) | H+ + Nicotinamide adenine dinucleotide phosphate - reduced + Trans-3-cis-5-dodecenoyl-[acyl-carrier protein] => Cis-dodec-5-enoyl-[acyl-carrier protein] (n-C12:1) + Nicotinamide adenine dinucleotide phosphate | cytosol | 1.3.1.10 | WP_062175377.1 | -
Enoyl-[acyl-carrier-protein] reductase (NADPH) (n-C8:0) | H+ + Nicotinamide adenine dinucleotide phosphate - reduced + Trans-Oct-2-enoyl-[acyl-carrier protein] => Nicotinamide adenine dinucleotide phosphate + Octanoyl-ACP (n-C8:0ACP) | cytosol | 2.3.1.86 | WP_062175377.1 | -
Enoyl-[acyl-carrier-protein] reductase (NADPH) (n-C6:0) | H+ + Nicotinamide adenine dinucleotide phosphate - reduced + Trans-Hex-2-enoyl-[acyl-carrier protein] => Hexanoyl-ACP (n-C6:0ACP) + Nicotinamide adenine dinucleotide phosphate | cytosol | 2.3.1.86 | WP_062175377.1 | -
Enoyl-[acyl-carrier-protein] reductase (NADPH) (n-C4:0) | But-2-enoyl-[acyl-carrier protein] + H+ + Nicotinamide adenine dinucleotide phosphate - reduced => Butyryl-ACP (n-C4:0ACP) + Nicotinamide adenine dinucleotide phosphate | cytosol | 2.3.1.86 | WP_062175377.1 | -
D-alanine-D-alanine ligase (reversible) | 2 D-Alanine + ATP <=> ADP + D-Alanyl-D-alanine + H+ + Phosphate | cytosol | 6.3.2.4 | WP_062178279.1 | -
UDP-N-acetylmuramoyl-L-alanyl-D-glutamyl-meso-2,6-diaminopimeloyl-D-alanyl-D-alanine synthetase | D-Alanyl-D-alanine + ATP + UDP-N-acetylmuramoyl-L-alanyl-D-gamma-glutamyl-meso-2,6-diaminopimelate => ADP + H+ + Phosphate + UDP-N-acetylmuramoyl-L-alanyl-D-glutamyl-meso-2,6-diaminopimeloyl-D-alanyl-D-alanine | cytosol | 6.3.2.10 | WP_062175492.1 | -
Phospho-N-acetylmuramoyl-pentapeptide-transferase (meso-2,6-diaminopimelate) | Undecaprenyl phosphate + UDP-N-acetylmuramoyl-L-alanyl-D-glutamyl-meso-2,6-diaminopimeloyl-D-alanyl-D-alanine => Undecaprenyl-diphospho-N-acetylmuramoyl-L-alanyl-D-glutamyl-meso-2,6-diaminopimeloyl-D-alanyl-D-alanine + UMP | cytosol | 2.7.8.13 | WP_062175596.1 | -
UDP-N-acetylglucosamine-N-acetylmuramyl-(pentapeptide)pyrophosphoryl-undecaprenol N-acetylglucosamine transferase | UDP-N-acetyl-D-glucosamine + Undecaprenyl-diphospho-N-acetylmuramoyl-L-alanyl-D-glutamyl-meso-2,6-diaminopimeloyl-D-alanyl-D-alanine => H+ + Undecaprenyl-diphospho-N-acetylmuramoyl-(N-acetylglucosamine)-L-ala-D-glu-meso-2,6-diaminopimeloyl-D-ala-D-ala + UDP | cytosol | 2.4.1.227 | WP_062175599.1 | -
Fatty-acid-CoA ligase (decanoate transport via vectoral Co-A coupling) | ATP [cytosol] + Coenzyme A [cytosol] + Decanoate (n-C10:0) [periplasm] + H+ [periplasm] => AMP [cytosol] + Decanoyl-CoA (n-C10:0CoA) [cytosol] + H+ [cytosol] + Diphosphate [cytosol] | several | - | WP_062178990.1 | -
Fatty-acid-CoA thioesterase (decanoate) | Decanoyl-CoA (n-C10:0CoA) + H2O => Coenzyme A + Decanoate (n-C10:0) + H+ | cytosol | 3.1.2.2 | - | -
Fatty-acid-CoA ligase (dodecanoate transport via vectoral Co-A coupling) | ATP [cytosol] + Coenzyme A [cytosol] + Dodecanoate (n-C12:0) [periplasm] + H+ [periplasm] => AMP [cytosol] + Dodecanoyl-CoA (n-C12:0CoA) [cytosol] + H+ [cytosol] + Diphosphate [cytosol] | several | - | WP_062178990.1 | -
Fatty-acid-CoA thioesterase (dodecanoate) | Dodecanoyl-CoA (n-C12:0CoA) + H2O => Coenzyme A + Dodecanoate (n-C12:0) + H+ | cytosol | 3.1.2.2 | - | -
Fatty-acid-CoA ligase (tetradecanoate transport via vectoral Co-A coupling) | ATP [cytosol] + Coenzyme A [cytosol] + H+ [periplasm] + Tetradecanoate (n-C14:0) [periplasm] => AMP [cytosol] + H+ [cytosol] + Diphosphate [cytosol] + Tetradecanoyl-CoA (n-C14:0CoA) [cytosol] | several | - | WP_062178990.1 | -
Fatty-acid-CoA thioesterase (tetradecanoate) | H2O + Tetradecanoyl-CoA (n-C14:0CoA) => Coenzyme A + H+ + Tetradecanoate (n-C14:0) | cytosol | 3.1.2.2 | - | -
Fatty-acid-CoA ligase (tetradecenoate transport via vectoral Co-A coupling) | ATP [cytosol] + Coenzyme A [cytosol] + H+ [periplasm] + Tetradecenoate (n-C14:1) [periplasm] => AMP [cytosol] + H+ [cytosol] + Diphosphate [cytosol] + Tetradecenoyl-CoA (n-C14:1CoA) [cytosol] | several | - | WP_062178990.1 | -
Fatty-acid-CoA thioesterase (tetradecenoate) | H2O + Tetradecenoyl-CoA (n-C14:1CoA) => Coenzyme A + H+ + Tetradecenoate (n-C14:1) | cytosol | - | - | -
Fatty-acid-CoA ligase (hexadecanoate transport via vectoral Co-A coupling) | ATP [cytosol] + Coenzyme A [cytosol] + H+ [periplasm] + Hexadecanoate (n-C16:0) [periplasm] => AMP [cytosol] + H+ [cytosol] + Palmitoyl-CoA (n-C16:0CoA) [cytosol] + Diphosphate [cytosol] | several | - | WP_062178990.1 | -
Fatty-acid-CoA thioesterase (hexadecanoate) | H2O + Palmitoyl-CoA (n-C16:0CoA) => Coenzyme A + H+ + Hexadecanoate (n-C16:0) | cytosol | 3.1.2.22 | - | -
Fatty-acid-CoA ligase (hexadecenoate transport via vectoral Co-A coupling) | ATP [cytosol] + Coenzyme A [cytosol] + H+ [periplasm] + Hexadecenoate (n-C16:1) [periplasm] => AMP [cytosol] + H+ [cytosol] + Hexadecenoyl-CoA (n-C16:1CoA) [cytosol] + Diphosphate [cytosol] | several | - | WP_062178990.1 | -
Fatty-acid-CoA thioesterase (hexadecenoate) | H2O + Hexadecenoyl-CoA (n-C16:1CoA) => Coenzyme A + H+ + Hexadecenoate (n-C16:1) | cytosol | - | - | -
Fatty-acid-CoA ligase (octadecanoate transport via vectoral Co-A coupling) | ATP [cytosol] + Coenzyme A [cytosol] + H+ [periplasm] + Octadecanoate (n-C18:0) [periplasm] => AMP [cytosol] + H+ [cytosol] + Diphosphate [cytosol] + Stearoyl-CoA (n-C18:0CoA) [cytosol] | several | - | WP_062178990.1 | -
Fatty-acid-CoA thioesterase (octadecanoate) | H2O + Stearoyl-CoA (n-C18:0CoA) => Coenzyme A + H+ + Octadecanoate (n-C18:0) | cytosol | 3.1.2.2 | - | -
Fatty-acid-CoA ligase (octadecenoate transport via vectoral Co-A coupling) | ATP [cytosol] + Coenzyme A [cytosol] + H+ [periplasm] + Octadecenoate (n-C18:1) [periplasm] => AMP [cytosol] + H+ [cytosol] + Octadecenoyl-CoA (n-C18:1CoA) [cytosol] + Diphosphate [cytosol] | several | - | WP_062178990.1 | -
Fatty-acid-CoA thioesterase (octadecenoate) | H2O + Octadecenoyl-CoA (n-C18:1CoA) => Coenzyme A + H+ + Octadecenoate (n-C18:1) | cytosol | - | - | -
Fatty-acid-CoA ligase (hexanoate transport via vectoral Co-A coupling) | ATP [cytosol] + Coenzyme A [cytosol] + H+ [periplasm] + Hexanoate (n-C6:0) [periplasm] => AMP [cytosol] + H+ [cytosol] + Hexanoyl-CoA (n-C6:0CoA) [cytosol] + Diphosphate [cytosol] | several | - | WP_062178990.1 | -
Fatty-acid-CoA thioesterase (hexanoate) | H2O + Hexanoyl-CoA (n-C6:0CoA) => Coenzyme A + H+ + Hexanoate (n-C6:0) | cytosol | - | - | -
Fatty-acid-CoA ligase (octanoate transport via vectoral Co-A coupling) | ATP [cytosol] + Coenzyme A [cytosol] + H+ [periplasm] + Octanoate (n-C8:0) [periplasm] => AMP [cytosol] + H+ [cytosol] + Octanoyl-CoA (n-C8:0CoA) [cytosol] + Diphosphate [cytosol] | several | - | WP_062178990.1 | -
Fatty-acid-CoA thioesterase (octanoate) | H2O + Octanoyl-CoA (n-C8:0CoA) => Coenzyme A + H+ + Octanoate (n-C8:0) | cytosol | - | - | -
Glucosamine-1-phosphate N-acetyltransferase | Acetyl-CoA + D-Glucosamine 1-phosphate => N-Acetyl-D-glucosamine 1-phosphate + Coenzyme A + H+ | cytosol | 2.3.1.157 | WP_062178506.1 | -
UDP-N-acetylglucosamine diphosphorylase | N-Acetyl-D-glucosamine 1-phosphate + H+ + UTP => Diphosphate + UDP-N-acetyl-D-glucosamine | cytosol | 2.7.7.23 | WP_062178506.1 | -
UDP-N-acetylglucosamine 1-carboxyvinyltransferase | Phosphoenolpyruvate + UDP-N-acetyl-D-glucosamine => Phosphate + UDP-N-acetyl-3-O-(1-carboxyvinyl)-D-glucosamine | cytosol | 2.5.1.7 | WP_062179994.1 | -
UDP-N-acetylenolpyruvoylglucosamine reductase | H+ + Nicotinamide adenine dinucleotide phosphate - reduced + UDP-N-acetyl-3-O-(1-carboxyvinyl)-D-glucosamine => Nicotinamide adenine dinucleotide phosphate + UDP-N-acetylmuramate | cytosol | 1.3.1.98 | WP_062179991.1 | -
UDP-N-acetylmuramoyl-L-alanine synthetase | L-Alanine + ATP + UDP-N-acetylmuramate => ADP + H+ + Phosphate + UDP-N-acetylmuramoyl-L-alanine | cytosol | 6.3.2.8 | WP_062175600.1 | -
UDP-N-acetylmuramoyl-L-alanyl-D-glutamate synthetase | ATP + D-Glutamate + UDP-N-acetylmuramoyl-L-alanine => ADP + H+ + Phosphate + UDP-N-acetylmuramoyl-L-alanyl-D-glutamate | cytosol | 6.3.2.9 | WP_062175597.1 | -
UDP-N-acetylmuramoyl-L-alanyl-D-glutamyl-meso-2,6-diaminopimelate synthetase | Meso-2,6-Diaminoheptanedioate + ATP + UDP-N-acetylmuramoyl-L-alanyl-D-glutamate => ADP + H+ + Phosphate + UDP-N-acetylmuramoyl-L-alanyl-D-gamma-glutamyl-meso-2,6-diaminopimelate | cytosol | 6.3.2.13 | WP_062175595.1 | -
Alpha-D-glucose cytidylyltransferase | CTP + D-Glucose 1-phosphate + H+ <=> Diphosphate + CDP-glucose | cytosol | 2.7.7.33 | - | -
CDP glucose 4 6 dehydratase | CDP-glucose => H2O + CDP-4-dehydro-6-deoxy-D-glucose | cytosol | 4.2.1.45 | - | -
CDP 4 dehydro 6 deoxyglucose reductase | H+ + Nicotinamide adenine dinucleotide - reduced + CDP-4-dehydro-6-deoxy-D-glucose => H2O + Nicotinamide adenine dinucleotide + CDP-4-dehydro-3-6-dideoxy-D-glucose | cytosol | - | - | -
CDP abequose synthase | H+ + Nicotinamide adenine dinucleotide - reduced + CDP-4-dehydro-3-6-dideoxy-D-glucose => Nicotinamide adenine dinucleotide + CDP-abequose | cytosol | - | - | -
Glucose-1-phosphate thymidylyltransferase | DTTP + D-Glucose 1-phosphate + H+ => DTDPglucose + Diphosphate | cytosol | 2.7.7.24 | WP_062179667.1 | -
DTDPglucose 4,6-dehydratase | DTDPglucose => DTDP-4-dehydro-6-deoxy-D-glucose + H2O | cytosol | 4.2.1.46 | WP_062178493.1 or WP_062178808.1 or WP_062179766.1 | -
DTDP-4-dehydrorhamnose 3,5-epimerase | DTDP-4-dehydro-6-deoxy-D-glucose => DTDP-4-dehydro-6-deoxy-L-mannose | cytosol | 5.1.3.13 | WP_062178490.1 | -
DTDP-4-dehydrorhamnose reductase | DTDP-4-dehydro-6-deoxy-L-mannose + H+ + Nicotinamide adenine dinucleotide phosphate - reduced => DTDP-L-rhamnose + Nicotinamide adenine dinucleotide phosphate | cytosol | 1.1.1.133 | WP_062176219.1 | -
Glutamine-fructose-6-phosphate transaminase | D-Fructose 6-phosphate + L-Glutamine => D-Glucosamine 6-phosphate + L-Glutamate | cytosol | 2.6.1.16 | WP_062181956.1 | -
Phosphoglucosamine mutase | D-Glucosamine 1-phosphate <=> D-Glucosamine 6-phosphate | cytosol | 5.4.2.10 | - | -
Glutamate racemase | D-Glutamate <=> L-Glutamate | cytosol | 5.1.1.3 | WP_062178089.1 | -
Mannose-1-phosphate guanylyltransferase (GDP) | GDP + H+ + D-Mannose 1-phosphate => GDP-D-mannose + Phosphate | cytosol | 2.7.7.22 | WP_062178506.1 or WP_082141881.1 | -
GDP-mannose mannosyl hydrolase | GDP-D-mannose + H2O => GDP + H+ + D-Mannose | cytosol | - | - | -
O-antigen Acetyl-Transferase | Acetyl-CoA + Undecaprenyl diphosphate galactose-rhamnose-mannose-abequose => Coenzyme A + Undecaprenyl diphosphate galactose-rhamnose-mannose-abequose-acetyl | cytosol | - | - | -
Undecaprenyl-diphosphatase | H2O + Undecaprenyl diphosphate => H+ + Phosphate + Undecaprenyl phosphate | cytosol | - | WP_062183000.1 or WP_082141848.1 | -
Undecaprenyl-diphosphatase (periplasm) | H2O + Undecaprenyl diphosphate => H+ + Phosphate + Undecaprenyl phosphate | extracellular space | - | WP_082141848.1 | -
UDPglucose 6-dehydrogenase | H2O + 2 Nicotinamide adenine dinucleotide + UDPglucose => 3 H+ + 2 Nicotinamide adenine dinucleotide - reduced + UDP-D-glucuronate | cytosol | 1.1.1.22 | WP_062178484.1 | -

Genes: WP_062175201.1, WP_062179821.1, WP_062180062.1, WP_062184706.1, WP_062177758.1, WP_062182213.1, WP_062178990.1, WP_062178279.1, WP_062175377.1, WP_062178773.1, WP_062178506.1, WP_062179667.1, WP_062181956.1, WP_062178089.1, WP_082141881.1, WP_062175596.1, WP_062178490.1, WP_062176219.1, WP_062178493.1, WP_062178808.1, WP_062179766.1, WP_062175595.1, WP_062179994.1, WP_062175599.1, WP_062175597.1, WP_062175600.1, WP_062179991.1, WP_062183000.1, WP_082141848.1, WP_062178484.1, WP_062175492.1